Lipoic acid metabolism in Esox lucius
Subsystem of 8010 (GEMsforTrophicLevels), a genome-scale metabolic model of Esox lucius. It holds 8 reactions and 4 genes.

- H+ + lipoic acid + NADH <=> dihydrolipoate + NAD+ in the cytosol. Dihydrolipoyl Dehydrogenase (EC 1.8.1.4), encoded by dldh.
- ATP + H+ + lipoic acid => lipoyl-AMP + PPi in the cytosol. HMR_6398 (EC 2.7.7.63), encoded by lipt1. PMID 10103005.
- apoA1 + lipoyl-AMP => [protein]-N6-(lipoyl)lysine + AMP + H+ in the cytosol. HMR_6399 (EC 2.7.7.63), encoded by lipt1.
- [protein]-N6-(lipoyl)lysine + H+ + NADH <=> [protein]-N6-(dihydrolipoyl)lysine + NAD+ in the cytosol. HMR_6404 (EC 1.8.1.4), encoded by dldh.
- 5 H+ + 7 NADPH + octanoyl-[ACP] + 2 PAPS + 2 SAM => 2 5-deoxyadenosine + 6 H2O + lipoyl-[ACP] + 2 methionine + 7 NADP+ + 2 PAP in the cytosol. HMR_6400 (EC 2.8.1.8, 2.3.1.181), encoded by lias or lipt2.
- apoA1 + lipoyl-[ACP] => [ACP] + [protein]-N6-(lipoyl)lysine in the cytosol. HMR_6401 (EC 2.3.1.181), encoded by lipt2.
- apoA1 + octanoyl-[ACP] => [ACP] + [protein]-N6-(octanoyl)lysine in the cytosol. HMR_6402 (EC 2.3.1.181), encoded by lipt2.
- [protein]-N6-(octanoyl)lysine + 5 H+ + 7 NADPH + 2 PAPS + 2 SAM => [protein]-N6-(lipoyl)lysine + 2 5-deoxyadenosine + 6 H2O + 2 methionine + 7 NADP+ + 2 PAP in the cytosol. HMR_6403 (EC 2.8.1.8), encoded by lias.

Genes: dldh, lipt1, lias, lipt2